Organism: Triticum dicoccoides
Source: MapMan bin assignment (PLAZA 5.0)

Genes assigned to this bin (2):
- LOC119274852 (pentatricopeptide repeat-containing protein At3g09040, mitochondrial-like)
- TRIDC3AG010170

MapMan bin: RNA processing > organelle machinery > RNA modification > C-to-U RNA editing > PPR-type RNA editing factor activities > RNA editing factor (MEF12)
Identifier: 16.11.3.3.4.10
Parent bin: RNA processing > organelle machinery > RNA modification > C-to-U RNA editing > PPR-type RNA editing factor activities
